EMBL GEMs Rhizobium rubi NBRC 13261: Arginine and proline metabolism
Organism: Rhizobium rubi NBRC 13261
34 reactions and 29 genes.
The model file names no subsystems; reactions are grouped by the subsystem or pathway that their identifiers have in BiGG, VMH, KEGG or MetaCyc, so a group may be only a fragment of its pathway.

1. Acetylornithine deacetylase (ACODA), EC 3.5.1.16
   N2-Acetyl-L-ornithine + H2O -> Acetate + Ornithine  (cytosol)
   Genes: WP_045229549.1

2. Ornithine carbamoyltransferase (OCBT), EC 2.1.3.3
   Carbamoyl phosphate + Ornithine <-> L-Citrulline + H+ + Phosphate  (cytosol)
   Genes: WP_045229889.1 or WP_045230554.1

3. Argininosuccinate synthase (ARGSS), EC 6.3.4.5
   L-Aspartate + ATP + L-Citrulline -> AMP + N(omega)-(L-Arginino)succinate + H+ + Diphosphate  (cytosol)
   Genes: WP_045231004.1

4. Argininosuccinate lyase (ARGSL), EC 4.3.2.1
   N(omega)-(L-Arginino)succinate <-> L-Arginine + Fumarate  (cytosol)
   Genes: WP_045232363.1

5. L Arginine pyruvate transaminase (ARUH), EC 2.6.1.84
   L-Arginine + Pyruvate <-> L-Alanine + 2-Oxoarginine  (cytosol)
   Genes: WP_045229845.1

6. Oxoarginine decarboxylase (OARGDC), EC 4.1.1.75
   H+ + 2-Oxoarginine -> CO2 + 4-Guanidinobutanal  (cytosol)

7. 4 Guanidinobutanoate (GDBTALDH), EC 1.2.1.54
   H2O + NAD+ + 4-Guanidinobutanal -> 2 H+ + NADH + 4 Guanidinobutanoate  (cytosol)
   Genes: WP_045229546.1

8. 4-Guanidinobutanoate amidinohydrolase (GUDBUTNAH), EC 3.5.3.7
   H2O + 4 Guanidinobutanoate -> 4-Aminobutanoate + Urea  (cytosol)

9. 4-aminobutyrate transaminase (ABTA), EC 2.6.1.19
   4-Aminobutanoate + 2-Oxoglutarate -> L-Glutamate + Succinic semialdehyde  (cytosol)
   Genes: WP_045229890.1 or WP_045232149.1

10. N-acetylglutamate synthase (ACGS), EC 2.3.1.1
   Acetyl-CoA + L-Glutamate -> N-Acetyl-L-glutamate + CoA + H+  (cytosol)
   Genes: WP_045229525.1

11. Acetylglutamate kinase (ACGK), EC 2.7.2.8
   N-Acetyl-L-glutamate + ATP -> N-Acetyl-L-glutamyl 5-phosphate + ADP  (cytosol)
   Genes: WP_045229972.1

12. N-acetyl-g-glutamyl-phosphate reductase (AGPR), EC 1.2.1.38
   N-Acetyl-L-glutamate 5-semialdehyde + NADP+ + Phosphate <-> N-Acetyl-L-glutamyl 5-phosphate + H+ + NADPH  (cytosol)
   Genes: WP_045230785.1

13. Acetylornithine transaminase (ACOTA), EC 2.6.1.11
   N2-Acetyl-L-ornithine + 2-Oxoglutarate <-> N-Acetyl-L-glutamate 5-semialdehyde + L-Glutamate  (cytosol)
   Genes: WP_045229890.1

14. N-acetylornithine deacetylase (NACODA)
   N-Acetyl-L-glutamate 5-semialdehyde + H2O -> Acetate + L-Glutamate 5-semialdehyde  (cytosol)
   Genes: WP_045229549.1

15. L-glutamate 5-semialdehyde dehydratase (spontaneous) (G5SADs)
   L-Glutamate 5-semialdehyde -> 1-Pyrroline-5-carboxylate + H+ + H2O  (cytosol)
   Genes: none (spontaneous)

16. 1-pyrroline-5-carboxylate dehydrogenase (P5CD), EC 1.5.1.12
   1-Pyrroline-5-carboxylate + 2 H2O + NAD+ -> L-Glutamate + H+ + NADH  (cytosol)
   Genes: WP_045228239.1

17. Glutamate 5-kinase (GLU5K), EC 2.7.2.11
   ATP + L-Glutamate -> ADP + L-Glutamate 5-phosphate  (cytosol)
   Genes: WP_045230881.1

18. Glutamate-5-semialdehyde dehydrogenase (G5SD), EC 1.2.1.41
   L-Glutamate 5-phosphate + H+ + NADPH -> L-Glutamate 5-semialdehyde + NADP+ + Phosphate  (cytosol)
   Genes: WP_045230882.1

19. Pyrroline-5-carboxylate reductase (P5CR), EC 1.5.1.2
   1-Pyrroline-5-carboxylate + 2 H+ + NADPH -> NADP+ + L-Proline  (cytosol)
   Genes: WP_045228689.1

20. Proline dehydrogenase (PROD2), EC 1.5.99.8
   FAD + L-Proline -> 1-Pyrroline-5-carboxylate + FADH2 + H+  (cytosol)
   Genes: WP_045228239.1

21. Succinate-semialdehyde dehydrogenase (NAD) (SSALx), EC 1.2.1.24
   H2O + NAD+ + Succinic semialdehyde -> 2 H+ + NADH + Succinate  (cytosol)
   Genes: WP_045228798.1 or WP_045229544.1

22. Succinate-semialdehyde dehydrogenase (NADP) (SSALy), EC 1.2.1.79
   H2O + NADP+ + Succinic semialdehyde -> 2 H+ + NADPH + Succinate  (cytosol)
   Genes: WP_045228255.1 or WP_045228798.1 or WP_045229544.1 or WP_045232406.1

23. Arginine succinyltransferase (AST), EC 2.3.1.109
   L-Arginine + Succinyl-CoA -> CoA + H+ + N2-Succinyl-L-arginine  (cytosol)

24. Succinylarginine dihydrolase (SADH), EC 3.5.3.23
   2 H+ + 2 H2O + N2-Succinyl-L-arginine -> CO2 + 2 Ammonium + N2-Succinyl-L-ornithine  (cytosol)
   Genes: WP_045229890.1

25. Succinylornithine transaminase (SOTA), EC 2.6.1.81
   2-Oxoglutarate + N2-Succinyl-L-ornithine -> L-Glutamate + N2-Succinyl-L-glutamate 5-semialdehyde  (cytosol)
   Genes: WP_045229890.1

26. Succinylglutamic semialdehyde dehydrogenase (SGSAD), EC 1.2.1.71
   H2O + NAD+ + N2-Succinyl-L-glutamate 5-semialdehyde -> 2 H+ + NADH + N2-Succinyl-L-glutamate  (cytosol)

27. Succinylglutamate desuccinylase (SGDS), EC 3.5.1.96
   H2O + N2-Succinyl-L-glutamate -> L-Glutamate + Succinate  (cytosol)

28. Ornithine cyclodeaminase (ORNCD), EC 4.3.1.12
   Ornithine -> Ammonium + L-Proline  (cytosol)
   Genes: WP_045231083.1 or WP_045231694.1

29. Ornithine Decarboxylase (ORNDC), EC 4.1.1.17
   H+ + Ornithine -> CO2 + Putrescine  (cytosol)
   Genes: WP_045228332.1 or WP_052815998.1

30. Putrescine Transaminase (PTRCTA), EC 2.6.1.82
   2-Oxoglutarate + Putrescine -> 4-Aminobutanal + L-Glutamate  (cytosol)

31. Aminobutyraldehyde dehydrogenase (ABUTD), EC 1.2.1.3
   4-Aminobutanal + H2O + NAD+ -> 4-Aminobutanoate + 2 H+ + NADH  (cytosol)
   Genes: WP_045229546.1

32. Ornithine transaminase (ORNTA), EC 2.6.1.13
   2-Oxoglutarate + Ornithine -> L-Glutamate + L-Glutamate 5-semialdehyde  (cytosol)
   Genes: WP_045229890.1

33. Aminopeptidase (pro-gly) (AMPTASEPG)
   H2O + L-Prolinylglycine -> Glycine + L-Proline  (cytosol)
   Genes: WP_045230067.1 or WP_045231139.1 or WP_045231909.1

34. Carbamoyl-phosphate synthase (glutamine-hydrolysing) (CBPS), EC 6.3.5.5
   2 ATP + L-Glutamine + H2O + Bicarbonate -> 2 ADP + Carbamoyl phosphate + L-Glutamate + 2 H+ + Phosphate  (cytosol)
   Genes: WP_045228787.1 or (WP_045228713.1 and WP_045228787.1)